Organism: Fragaria vesca
Source: MapMan bin assignment (PLAZA 5.0)

Genes assigned to this bin (3):
- FvH4_2g24370
- FvH4_6g04960
- FvH4_3g11720

MapMan bin: Phytohormone action > gibberellin > perception and signal transduction > receptor protein (GID1)
Identifier: 11.6.2.1
Parent bin: Phytohormone action > gibberellin > perception and signal transduction
